# Amino sugar and nucleotide sugar metabolism - Yersinia alsatica
KEGG pathway yas00520
Organism: Yersinia alsatica (Prokaryotes > Bacteria > Enterobacteria > Yersinia)
Derived from the reference map by orthology, which does not show that the pathway is active here.
Class: Metabolism > Carbohydrate metabolism

[UDP-MurNAc biosynthesis, Fru-6P => UDP-MurNAc (module M00995, complete in this genome)]
1. D-Fructose 6-phosphate => D-Glucosamine 6-phosphate. L-Glutamine + D-Fructose 6-phosphate <=> L-Glutamate + D-Glucosamine 6-phosphate (R00768, EC 2.6.1.16). Catalysed by glutamine---fructose-6-phosphate transaminase (isomerizing): glmS (N0H69_22035).
2. D-Glucosamine 6-phosphate <=> alpha-D-Glucosamine 1-phosphate. alpha-D-Glucosamine 1-phosphate <=> D-Glucosamine 6-phosphate (R02060, EC 5.4.2.10). Catalysed by phosphoglucosamine mutase: glmM (N0H69_02270).
3. alpha-D-Glucosamine 1-phosphate => N-Acetyl-alpha-D-glucosamine 1-phosphate. Acetyl-CoA + alpha-D-Glucosamine 1-phosphate <=> CoA + N-Acetyl-alpha-D-glucosamine 1-phosphate (R05332, EC 2.3.1.157). Catalysed by bifunctional UDP-N-acetylglucosamine pyrophosphorylase / glucosamine-1-phosphate N-acetyltransferase: glmU (N0H69_22030).
4. N-Acetyl-alpha-D-glucosamine 1-phosphate => UDP-N-acetyl-alpha-D-glucosamine. UTP + N-Acetyl-alpha-D-glucosamine 1-phosphate <=> Diphosphate + UDP-N-acetyl-alpha-D-glucosamine (R00416, EC 2.7.7.23). Catalysed by bifunctional UDP-N-acetylglucosamine pyrophosphorylase / glucosamine-1-phosphate N-acetyltransferase: glmU.
5. UDP-N-acetyl-alpha-D-glucosamine => UDP-N-acetyl-3-(1-carboxyvinyl)-D-glucosamine. Phosphoenolpyruvate + UDP-N-acetyl-alpha-D-glucosamine <=> UDP-N-acetyl-3-(1-carboxyvinyl)-D-glucosamine + Orthophosphate (R00660, EC 2.5.1.7). Catalysed by UDP-N-acetylglucosamine 1-carboxyvinyltransferase: murA (N0H69_05440).
6. UDP-N-acetyl-3-(1-carboxyvinyl)-D-glucosamine => UDP-N-acetylmuramate. UDP-N-acetylmuramate + NAD+ <=> UDP-N-acetyl-3-(1-carboxyvinyl)-D-glucosamine + NADH + H+ (R03191, EC 1.3.1.98). Catalysed by UDP-N-acetylmuramate dehydrogenase: murB (N0H69_20525). Alternatively: UDP-N-acetylmuramate + NADP+ <=> UDP-N-acetyl-3-(1-carboxyvinyl)-D-glucosamine + NADPH + H+ (R03192, EC 1.3.1.98). Catalysed by UDP-N-acetylmuramate dehydrogenase: murB.

[UDP-Glc biosynthesis, Glc => UDP-Glc (module M00549, complete in this genome)]
1. alpha-D-Glucose => alpha-D-Glucose 6-phosphate. ATP + alpha-D-Glucose <=> ADP + alpha-D-Glucose 6-phosphate (R01786, EC 2.7.1.2). Catalysed by glucokinase: glk (N0H69_09570).
2. alpha-D-Glucose 6-phosphate <=> D-Glucose 1-phosphate. D-Glucose 1-phosphate <=> alpha-D-Glucose 6-phosphate (R00959, EC 5.4.2.2). Catalysed by phosphoglucomutase: pgm (N0H69_18405).
3. D-Glucose 1-phosphate <=> UDP-glucose. UTP + D-Glucose 1-phosphate <=> Diphosphate + UDP-glucose (R00289, EC 2.7.7.9). Catalysed by UTP--glucose-1-phosphate uridylyltransferase: galU (N0H69_17340), galU (N0H69_17345).

[UDP-Gal biosynthesis, Gal => UDP-Gal (module M00554, complete in this genome)]
1. alpha-D-Galactose => alpha-D-Galactose 1-phosphate. ATP + alpha-D-Galactose <=> ADP + alpha-D-Galactose 1-phosphate (R01092, EC 2.7.1.6). Catalysed by galactokinase: galK (N0H69_18125).
2. alpha-D-Galactose 1-phosphate <=> UDP-alpha-D-galactose. UDP-glucose + alpha-D-Galactose 1-phosphate <=> D-Glucose 1-phosphate + UDP-alpha-D-galactose (R00955, EC 2.7.7.12). Catalysed by UDPglucose--hexose-1-phosphate uridylyltransferase: galT (N0H69_18120).

[Further reactions]
* 1,6-Anhydro-N-acetyl-beta-muramate => N-Acetylmuramic acid 6-phosphate. ATP + 1,6-Anhydro-N-acetyl-beta-muramate + H2O <=> ADP + N-Acetylmuramic acid 6-phosphate (R12755, EC 2.7.1.170). Catalysed by anhydro-N-acetylmuramic acid kinase: anmK (N0H69_13595).
* UDP-glucose => UDP-glucuronate. UDP-glucose + H2O + 2 NAD+ <=> UDP-glucuronate + 2 NADH + 2 H+ (R00286, EC 1.1.1.22). Catalysed by UDPglucose 6-dehydrogenase: N0H69_14830.
* N-Acetyl-D-glucosamine => N-Acetyl-D-glucosamine 6-phosphate. ATP + N-Acetyl-D-glucosamine <=> ADP + N-Acetyl-D-glucosamine 6-phosphate (R01201, EC 2.7.1.59). Catalysed by N-acetylglucosamine kinase: nagK (N0H69_12005).
* D-Fructose 6-phosphate <=> D-Mannose 6-phosphate. D-Mannose 6-phosphate <=> D-Fructose 6-phosphate (R00772, EC 5.3.1.8). Catalysed by mannose-6-phosphate isomerase: manA (N0H69_14295).
* UDP-glucose <=> UDP-alpha-D-galactose (R00291, EC 5.1.3.2). Catalysed by UDP-glucose 4-epimerase: galE (N0H69_18115), galE (N0H69_19415).
* D-Glucosamine 6-phosphate => D-Fructose 6-phosphate. D-Glucosamine 6-phosphate + H2O <=> D-Fructose 6-phosphate + Ammonia (R00765, EC 3.5.99.6). Catalysed by glucosamine-6-phosphate deaminase: nagB (N0H69_18465).
* UDP-N-acetyl-alpha-D-glucosamine <=> UDP-N-acetyl-D-mannosamine (R00420, EC 5.1.3.14). Catalysed by UDP-N-acetylglucosamine 2-epimerase (non-hydrolysing): wecB (N0H69_21070).
* N-Acetyl-D-mannosamine => N-Acetyl-D-mannosamine 6-phosphate. ATP + N-Acetyl-D-mannosamine <=> ADP + N-Acetyl-D-mannosamine 6-phosphate (R02705, EC 2.7.1.60). Catalysed by N-acylmannosamine kinase: N0H69_09315.
* N-Acetyl-D-mannosamine 6-phosphate <=> N-Acetyl-D-glucosamine 6-phosphate. N-Acetyl-D-glucosamine 6-phosphate <=> N-Acetyl-D-mannosamine 6-phosphate (R02087, EC 5.1.3.9). Catalysed by N-acylglucosamine-6-phosphate 2-epimerase: N0H69_09310.
* N-Acetyl-D-glucosamine 6-phosphate => D-Glucosamine 6-phosphate. N-Acetyl-D-glucosamine 6-phosphate + H2O <=> D-Glucosamine 6-phosphate + Acetate (R02059, EC 3.5.1.25). Catalysed by N-acetylglucosamine-6-phosphate deacetylase: nagA (N0H69_18470).
* N-Acetyl-D-glucosamine => N-Acetyl-D-glucosamine 6-phosphate. Protein N(pi)-phospho-L-histidine + N-Acetyl-D-glucosamine <=> Protein histidine + N-Acetyl-D-glucosamine 6-phosphate (R05199, EC 2.7.1.193). Catalysed by sugar PTS system EIIA component: crr (N0H69_09380); N-acetylglucosamine PTS system EIICBA or EIICB component: nagE (N0H69_18460).
* Chitobiose => N-Acetyl-D-glucosamine. Chitobiose + H2O <=> 2 N-Acetyl-D-glucosamine (R00022, EC 3.2.1.52). Catalysed by beta-N-acetylhexosaminidase: N0H69_05855, nagZ (N0H69_11965); hexosaminidase: N0H69_18440.
* N-Acetylmuramic acid 6-phosphate <=> N-Acetyl-D-glucosamine 6-phosphate. (R)-Lactate + N-Acetyl-D-glucosamine 6-phosphate <=> N-Acetylmuramic acid 6-phosphate + H2O (R08555, EC 4.2.1.126). Catalysed by N-acetylmuramic acid 6-phosphate etherase: murQ (N0H69_05845), murQ (N0H69_08605).
* N-Acetylmuramate => N-Acetylmuramic acid 6-phosphate. N-Acetylmuramate + Protein N(pi)-phospho-L-histidine <=> N-Acetylmuramic acid 6-phosphate + Protein histidine (R08559, EC 2.7.1.192). Catalysed by sugar PTS system EIIA component: crr; N-acetylmuramic acid PTS system EIICB component: murP (N0H69_05840).
* alpha-D-Glucose 6-phosphate <=> beta-D-Fructose 6-phosphate (R02740, EC 5.3.1.9). Catalysed by glucose-6-phosphate isomerase: pgi (N0H69_04850).
* alpha-D-Glucose 6-phosphate <=> D-Fructose 6-phosphate (R13199, EC 5.3.1.9). Catalysed by glucose-6-phosphate isomerase: pgi.
* D-Glucose 1-phosphate <=> ADP-glucose. ATP + D-Glucose 1-phosphate <=> Diphosphate + ADP-glucose (R00948, EC 2.7.7.27). Catalysed by glucose-1-phosphate adenylyltransferase: glgC (N0H69_00810), glgC (N0H69_16570).
* D-Glucose 1-phosphate => dTDP-glucose. dTTP + D-Glucose 1-phosphate <=> Diphosphate + dTDP-glucose (R02328, EC 2.7.7.24). Catalysed by glucose-1-phosphate thymidylyltransferase: rfbA (N0H69_21055).
* D-Mannose => D-Mannose 6-phosphate. Protein N(pi)-phospho-L-histidine + D-Mannose <=> Protein histidine + D-Mannose 6-phosphate (R02630, EC 2.7.1.191). Catalysed by mannose PTS system EIIAB component: manX (N0H69_12335); mannose PTS system EIIC component: N0H69_12330; mannose PTS system EIID component: N0H69_12325.
* D-Fructose => D-Fructose 6-phosphate. ATP + D-Fructose <=> ADP + D-Fructose 6-phosphate (R00760, EC 2.7.1.4). Catalysed by fructokinase: N0H69_00375, N0H69_03010, mak (N0H69_19965).
* D-Glucose => alpha-D-Glucose 6-phosphate. Protein N(pi)-phospho-L-histidine + D-Glucose <=> Protein histidine + alpha-D-Glucose 6-phosphate (R02738, EC 2.7.1.199). Catalysed by sugar PTS system EIIA component: crr; glucose PTS system EIICB or EIICBA component: ptsG (N0H69_11915); maltose/glucose PTS system EIICB component: malX (N0H69_14320).
* N-Acetyl-D-galactosamine => N-Acetyl-D-galactosamine 6-phosphate. N-Acetyl-D-galactosamine + Protein N(pi)-phospho-L-histidine <=> N-Acetyl-D-galactosamine 6-phosphate + Protein histidine (R08366, EC 2.7.1.-). Catalysed by N-acetylgalactosamine PTS system EIIA component: agaF (N0H69_06150), agaF (N0H69_15600); N-acetylgalactosamine PTS system EIIB component: agaV (N0H69_15585); N-acetylgalactosamine PTS system EIIC component: agaW (N0H69_15590); N-acetylgalactosamine PTS system EIID component: agaE (N0H69_15595).
* N-Acetyl-D-galactosamine 6-phosphate => D-Galactosamine 6-phosphate. N-Acetyl-D-galactosamine 6-phosphate + H2O <=> D-Galactosamine 6-phosphate + Acetate (R05168, EC 3.5.1.-). Catalysed by N-acetylgalactosamine-6-phosphate deacetylase: nagA (N0H69_15605).
* D-Galactosamine => D-Galactosamine 6-phosphate. D-Galactosamine + Protein N(pi)-phospho-L-histidine <=> D-Galactosamine 6-phosphate + Protein histidine (R08367, EC 2.7.1.-). Catalysed by N-acetylgalactosamine PTS system EIIA component: agaF; galactosamine PTS system EIIB component: agaB (N0H69_06165); galactosamine PTS system EIIC component: agaC (N0H69_06160); galactosamine PTS system EIID component: agaD (N0H69_06155).

[Compounds on the reference map, across all species]
UDP-glucose; D-Glucose; UDP-N-acetyl-alpha-D-glucosamine; UDP-alpha-D-galactose; D-Fructose 6-phosphate; D-Fructose; GDP-mannose; D-Glucose 1-phosphate; CMP-N-acetylneuraminate; N-Acetyl-D-glucosamine; D-Mannose; UDP-glucuronate; D-Xylose; UDP-D-xylose; D-Glucuronate; UDP-N-acetyl-D-galactosamine; D-Arabinose; L-Arabinose; alpha-D-Glucose; N-Acetylneuraminate; D-Mannose 6-phosphate; GDP-L-fucose; D-Glucosamine; D-Galacturonate; D-Glucosamine 6-phosphate; N-Acetyl-D-glucosamine 6-phosphate; GDP-glucose; alpha-D-Galactose 1-phosphate; Chitin; ADP-glucose; CDP-glucose; UDP-D-galacturonate; D-Mannose 1-phosphate; N-Acetyl-D-mannosamine; alpha-D-Glucose 6-phosphate; Pectin; Chitosan; UDP-L-arabinose; GDP-D-mannuronate; alpha-D-Galactose; Ferricytochrome b5; Ferrocytochrome b5; L-Fucose; UDP-N-acetylmuramate; N-Acetyl-D-galactosamine; UDP-N-acetyl-D-mannosamine; CDP-4-dehydro-6-deoxy-D-glucose; GDP-4-dehydro-6-deoxy-D-mannose; UDP-apiose; Chitobiose; CDP-abequose; UDP-L-rhamnose; GDP-L-galactose; 1,4-beta-D-Xylan; Arabinan; N-Acetylmuramate; GDP-6-deoxy-D-talose; L-Fucose 1-phosphate; GDP-6-deoxy-D-mannose; N-Glycoloyl-neuraminate; CDP-3,6-dideoxy-D-glucose; CDP-3,6-dideoxy-D-mannose; CMP-N-glycoloylneuraminate; UDP-alpha-D-galactofuranose; beta-L-Arabinose 1-phosphate; 1-Phospho-alpha-D-galacturonate; UDP-4-dehydro-6-deoxy-D-glucose; N-Acetyl-D-mannosamine 6-phosphate; CDP-4-dehydro-3,6-dideoxy-D-glucose; N-Acetyl-alpha-D-glucosamine 1-phosphate; UDP-N-acetyl-2-amino-2-deoxy-D-glucuronate; UDP-2-acetamido-4-dehydro-2,6-dideoxyglucose; UDP-2-acetamido-4-amino-2,4,6-trideoxy-alpha-D-glucose; UDP-N-acetyl-3-(1-carboxyvinyl)-D-glucosamine; D-Glucuronate 1-phosphate; D-Glucosaminide; alpha-D-Glucosamine 1-phosphate; UDP-N-acetyl-D-mannosaminouronate; N-Acetylneuraminate 9-phosphate; D-Galactosamine 6-phosphate; UDP-6-sulfoquinovose; UDP-N-acetyl-D-galactosaminuronic acid; GDP-L-gulose; UDP-L-Ara4N; UDP-L-Ara4FN; UDP-L-Ara4O; Undecaprenyl phosphate alpha-L-Ara4FN; Undecaprenyl phosphate alpha-L-Ara4N; alpha-D-Arabinopyranose 1-phosphate; N-Acetylmuramic acid 6-phosphate; GDP-D-arabinopyranose; CDP-4-dehydro-3,6-dideoxy-D-glucose epimer; CDP-ascarylose; UDP-4-keto-rhamnose; N-Acetyl-alpha-D-galactosamine 1-phosphate; UDP-L-arabinofuranose; UDP-2,3-diacetamido-2,3-dideoxy-alpha-D-glucuronate; UDP-2,3-diacetamido-2,3-dideoxy-alpha-D-mannuronate; 1,6-Anhydro-N-acetyl-beta-muramate; UDP-2-acetamido-2,6-dideoxy-beta-L-arabino-hexos-4-ulose; UDP-4-amino-4,6-dideoxy-N-acetyl-beta-L-altrosamine; UDP-2,4-bis(acetamido)-2,4,6-trideoxy-beta-L-altropyranose; 2,4-Bis(acetamido)-2,4,6-trideoxy-beta-L-altropyranose; Pseudaminic acid; CMP-pseudaminic acid; UDP-N,N'-diacetylbacillosamine; UDP-2-acetamido-3-amino-2,3-dideoxy-alpha-D-glucuronate; UDP-2-acetamido-2-deoxy-alpha-D-ribo-hex-3-uluronate; N,N'-Diacetyllegionaminate; CMP-N,N'-diacetyllegionaminate; 2,4-Diacetamido-2,4,6-trideoxy-D-mannopyranose; GDP-4-amino-4,6-dideoxy-alpha-D-mannose; GDP-4-acetamido-4,6-dideoxy-alpha-D-mannose; 3-Deoxy-D-glycero-D-galacto-non-2-ulopyranosonate; N-Acetylmuramic acid alpha-1-phosphate; 3-Deoxy-D-glycero-D-galacto-non-2-ulopyranosonate 9-phosphate; CMP-3-deoxy-D-glycero-D-galacto-non-2-ulopyranosonate; alpha-D-Galactosamine 1-phosphate; UDP-N-acetyl-alpha-D-xylosamine

[Modules complete in this genome]
* UDP-Glc biosynthesis, Glc => UDP-Glc (M00549)
* UDP-Gal biosynthesis, Gal => UDP-Gal (M00554)
* UDP-GlcNAc biosynthesis, prokaryotes, Fru-6P => UDP-GlcNAc (M00909)
* UDP-MurNAc biosynthesis, Fru-6P => UDP-MurNAc (M00995)

[Related pathways]
* Glycolysis / Gluconeogenesis; Pentose and glucuronate interconversions; Fructose and mannose metabolism; Galactose metabolism; Ascorbate and aldarate metabolism; Starch and sucrose metabolism; Polyketide sugar unit biosynthesis; Acarbose and validamycin biosynthesis; Lipopolysaccharide biosynthesis; Peptidoglycan biosynthesis
